Pathway: EGFR tyrosine kinase inhibitor resistance - Zalophus californianus (California sea lion)
KEGG pathway zca01521
Organism: Zalophus californianus (California sea lion) (Eukaryotes > Animals > Mammals > Carnivora)
The steps and any description are KEGG's general ones. This genome's genes are matched to them by orthology.
Class: Human Diseases > Drug resistance: antineoplastic

EGFR is a tyrosine kinase that participates in the regulation of cellular homeostasis. EGFR also serves as a stimulus for cancer growth. EGFR gene mutations and protein overexpression, both of which activate down- stream pathways, are associated with cancers, especially lung cancer. Several tyrosine kinase inhibitor (TKI) therapies against EGFR are currently administered and are initially effective in cancer patients who have EGFR mutations or aberrant activation of EGFR. However, the development of TKI resistance is common and results in the recurrence of tumors. Studies over the last decade have identified mechanisms that drive resistance to EGFR TKI treatment. Most outstanding mechanisms are: the secondary EGFR mutation (T790M), activation of alternative pathways (c-Met, HGF, AXL), aberrance of the downstream pathways (K-RAS mutations, loss of PTEN), impairment of the EGFR-TKIs-mediated apoptosis pathway (BCL2-like 11/BIM deletion polymorphism), histologic transformation, etc.

Interactions and regulation (reference wiring, genes placed by orthology)
* Key: -> activation, -| inhibition, => induced expression, =| repressed expression, --- binding, -+- dissociation, ..> indirect effect, -/- lost interaction, ... state change.
* EGF -> EGFR; the complex of ERBB2 + EGFR; the complex of EGFR + ERBB3
* the complex of ERBB2 + EGFR -> JAK1/JAK2; SRC; GAB1; PLCG1/PLCG2; SHC1 group (SHC1, SHC2, SHC3, SHC4)
* SRC -> STAT3 (phosphorylation)
* JAK1/JAK2 -> STAT3 (phosphorylation)
* STAT3 --- STAT3
* GAB1 -> PIK3CB group (PIK3CB, PIK3CA, PIK3CD, PIK3R3, PIK3R2, PIK3R1)
* PIK3CB group -> Phosphatidylinositol-3,4,5-trisphosphate
* Phosphatidylinositol-3,4,5-trisphosphate -> AKT1/AKT3/AKT2
* AKT1/AKT3/AKT2 -> MTOR (phosphorylation)
* AKT1/AKT3/AKT2 -| BAD; GSK3B; FOXO3 (phosphorylation)
* FOXO3 => BCL2L11
* MTOR -> RPS6KB1/RPS6KB2 (phosphorylation)
* MTOR -| EIF4EBP1/113912763 [EIF4EBP1]/113933743 [EIF4EBP1] (phosphorylation)
* RPS6KB1/RPS6KB2 -> RPS6 group (RPS6, 113909774 [RP-S6e], 113911311 [RP-S6e], 113914023 [RP-S6e], 113916460 [RP-S6e], 113916503 [RP-S6e], 113917183 [RP-S6e], 113917416 [RP-S6e], 113917926 [RP-S6e], 113920330 [RP-S6e], 113920550 [RP-S6e], 113922601 [RP-S6e], 113924570 [RP-S6e], 113933246 [RP-S6e], 118355992 [RP-S6e], 118356097 [RP-S6e], 118356150 [RP-S6e], 118356200 [RP-S6e], 118356242 [RP-S6e], 118357090 [RP-S6e], 118357326 [RP-S6e])
* EIF4EBP1/113912763 [EIF4EBP1]/113933743 [EIF4EBP1] -| EIF4E2 group (EIF4E2, EIF4E, EIF4E1B, 113917572 [EIF4E], 113922282 [EIF4E], 113929516 [EIF4E])
* SHC1 group -> GRB2
* GRB2 -> SOS2/SOS1
* SOS2/SOS1 -> HRAS/KRAS/NRAS
* HRAS/KRAS/NRAS -> BRAF/RAF1/ARAF
* BRAF/RAF1/ARAF -> MAP2K1/MAP2K2 (phosphorylation)
* MAP2K1/MAP2K2 -> MAPK1/MAPK3 (phosphorylation)
* MAPK1/MAPK3 -| BCL2L11 (phosphorylation)
* BCL2L11 -> BAX
* BCL2L11 -| BCL2L1; BCL2
* BCL2L1 -| BAX
* BCL2 -| BAX
* PLCG1/PLCG2 -> Diacylglycerol
* Diacylglycerol -> PRKCA/PRKCB/PRKCG
* PRKCA/PRKCB/PRKCG -> BRAF/RAF1/ARAF (indirect effect)
* EGFR -> JAK1/JAK2; SRC; GAB1; PLCG1/PLCG2; SHC1 group
* the complex of EGFR + ERBB3 -> JAK1/JAK2; SRC; GAB1; PLCG1/PLCG2; SHC1 group
* TGFA -> EGFR; the complex of ERBB2 + EGFR; the complex of EGFR + ERBB3
* Gefitinib (JP19/USAN/INN) -| EGFR (missing interaction)
* Erlotinib (INN) -| EGFR (missing interaction)
* NRG1/NRG2 -> the complex of EGFR + ERBB3; the complex of ERBB3 + ERBB2
* the complex of ERBB3 + ERBB2 -> JAK1/JAK2; SRC; GAB1; PLCG1/PLCG2; SHC1 group
* PTEN -| Phosphatidylinositol-3,4,5-trisphosphate (missing interaction)
* HGF -> the complex of MET + ERBB3; MET
* MET -> ERBB3 (phosphorylation)
* MET -> JAK1/JAK2; SRC; GAB1; PLCG1/PLCG2; SHC1 group
* the complex of MET + ERBB3 -> JAK1/JAK2; SRC; GAB1; PLCG1/PLCG2; SHC1 group
* IGF1 -> IGF1R
* IGF1R -> JAK1/JAK2; SRC; GAB1; PLCG1/PLCG2; SHC1 group
* VEGFA -> KDR
* KDR -> JAK1/JAK2; SRC; GAB1; PLCG1/PLCG2; SHC1 group
* PDGFA/PDGFB/PDGFC -> PDGFRA/PDGFRB
* PDGFRA/PDGFRB -> JAK1/JAK2; SRC; GAB1; PLCG1/PLCG2; SHC1 group
* NF1 -| HRAS/KRAS/NRAS (missing interaction)
* FGF2 -> FGFR2/FGFR3
* FGFR2/FGFR3 -> JAK1/JAK2; SRC; GAB1; PLCG1/PLCG2; SHC1 group
* GAS6 -> AXL
* AXL -> JAK1/JAK2; SRC; GAB1; PLCG1/PLCG2; SHC1 group
* IL6 -> IL6R
* IL6R -> JAK1/JAK2; SRC; GAB1; PLCG1/PLCG2; SHC1 group

Genes
* PIK3CB (113917022): phosphatidylinositol 4,5-bisphosphate 3-kinase catalytic subunit beta isoform isoform X1 [K00922; EC 2.7.1.153]
* PIK3CA (113918898): phosphatidylinositol 4,5-bisphosphate 3-kinase catalytic subunit alpha isoform [K00922; EC 2.7.1.153]
* PIK3CD (113924761): phosphatidylinositol 4,5-bisphosphate 3-kinase catalytic subunit delta isoform isoform X1 [K00922; EC 2.7.1.153]
* PTEN (113918785): phosphatidylinositol 3,4,5-trisphosphate 3-phosphatase and dual-specificity protein phosphatase PTEN [K01110; EC 3.1.3.16, 3.1.3.48, 3.1.3.67]
* PLCG1 (113938304): LOW QUALITY PROTEIN: 1-phosphatidylinositol 4,5-bisphosphate phosphodiesterase gamma-1 [K01116; EC 3.1.4.11]
* BAD (113914539): bcl2-associated agonist of cell death [K02158]
* BAX (113935677): apoptosis regulator BAX isoform X1 [K02159]
* BCL2 (113912489): apoptosis regulator Bcl-2 isoform X1 [K02161]
* PIK3R3 (113911688): phosphatidylinositol 3-kinase regulatory subunit gamma isoform X1 [K02649]
* PIK3R2 (113917179): phosphatidylinositol 3-kinase regulatory subunit beta [K02649]
* PIK3R1 (113928897): phosphatidylinositol 3-kinase regulatory subunit alpha isoform X1 [K02649]
* PRKCA (113939477): protein kinase C alpha type isoform X1 [K02677; EC 2.7.11.13]
* HRAS (113914876): GTPase HRas isoform X1 [K02833]
* 113909774: small subunit ribosomal protein S6e [K02991]
* 113911311: small subunit ribosomal protein S6e [K02991]
* 113914023: small subunit ribosomal protein S6e [K02991]
* 113916460: small subunit ribosomal protein S6e [K02991]
* 113916503: small subunit ribosomal protein S6e [K02991]
* 113917183: small subunit ribosomal protein S6e [K02991]
* 113917416: small subunit ribosomal protein S6e [K02991]
* 113917926: small subunit ribosomal protein S6e [K02991]
* 113920330: small subunit ribosomal protein S6e [K02991]
* 113920550: small subunit ribosomal protein S6e [K02991]
* 113922601: small subunit ribosomal protein S6e [K02991]
* 113924570: small subunit ribosomal protein S6e [K02991]
* 113933246: small subunit ribosomal protein S6e [K02991]
* RPS6 (113934983): 40S ribosomal protein S6 [K02991]
* 118355992: small subunit ribosomal protein S6e [K02991]
* 118356097: small subunit ribosomal protein S6e [K02991]
* 118356150: small subunit ribosomal protein S6e [K02991]
* 118356200: small subunit ribosomal protein S6e [K02991]
* 118356242: small subunit ribosomal protein S6e [K02991]
* 118357090: small subunit ribosomal protein S6e [K02991]
* 118357326: small subunit ribosomal protein S6e [K02991]
* GSK3B (113918509): glycogen synthase kinase-3 beta isoform X1 [K03083; EC 2.7.11.26]
* SOS2 (113908972): son of sevenless homolog 2 isoform X1 [K03099]
* SOS1 (113937127): son of sevenless homolog 1 isoform X1 [K03099]
* 113917572: translation initiation factor 4E [K03259]
* EIF4E2 (113919807): eukaryotic translation initiation factor 4E type 2 isoform X1 [K03259]
* 113922282: translation initiation factor 4E [K03259]
* EIF4E (113924866): eukaryotic translation initiation factor 4E isoform X1 [K03259]
* EIF4E1B (113928514): eukaryotic translation initiation factor 4E type 1B [K03259]
* 113929516: translation initiation factor 4E [K03259]
* EGF (113925832): pro-epidermal growth factor isoform X1 [K04357]
* PDGFA (113933137): platelet-derived growth factor subunit A isoform X1 [K04359]
* EGFR (113911010): epidermal growth factor receptor isoform X1 [K04361; EC 2.7.10.1]
* PDGFRA (113925340): platelet-derived growth factor receptor alpha [K04363; EC 2.7.10.1]
* GRB2 (113939579): growth factor receptor-bound protein 2 isoform X1 [K04364]
* BRAF (113911009): serine/threonine-protein kinase B-raf isoform X1 [K04365; EC 2.7.11.1]
* RAF1 (113916244): RAF proto-oncogene serine/threonine-protein kinase isoform X1 [K04366; EC 2.7.11.1]
* MAP2K1 (113908979): dual specificity mitogen-activated protein kinase kinase 1 isoform X1 [K04368; EC 2.7.12.2]
* MAP2K2 (113917006): dual specificity mitogen-activated protein kinase kinase 2 isoform X1 [K04369; EC 2.7.12.2]
* MAPK1 (113912320): mitogen-activated protein kinase 1 [K04371; EC 2.7.11.24]
* MAPK3 (113933258): mitogen-activated protein kinase 3 [K04371; EC 2.7.11.24]
* JAK2 (113934060): tyrosine-protein kinase JAK2 isoform X1 [K04447; EC 2.7.10.2]
* AKT1 (113910017): RAC-alpha serine/threonine-protein kinase isoform X1 [K04456; EC 2.7.11.1]
* AKT3 (113932035): RAC-gamma serine/threonine-protein kinase isoform X1 [K04456; EC 2.7.11.1]
* AKT2 (113935537): RAC-beta serine/threonine-protein kinase isoform X1 [K04456; EC 2.7.11.1]
* BCL2L1 (113936987): bcl-2-like protein 1 [K04570]
* RPS6KB1 (113908204): ribosomal protein S6 kinase beta-1 isoform X1 [K04688; EC 2.7.11.1]
* RPS6KB2 (113914285): ribosomal protein S6 kinase beta-2 isoform X1 [K04688; EC 2.7.11.1]
* STAT3 (113939486): signal transducer and activator of transcription 3 isoform X1 [K04692]
* IL6R (113932706): interleukin-6 receptor subunit alpha isoform X1 [K05055]
* ERBB2 (113939823): receptor tyrosine-protein kinase erbB-2 [K05083; EC 2.7.10.1]
* ERBB3 (113921413): receptor tyrosine-protein kinase erbB-3 isoform X1 [K05084; EC 2.7.10.1]
* IGF1R (113909166): insulin-like growth factor 1 receptor [K05087; EC 2.7.10.1]
* PDGFRB (113929051): platelet-derived growth factor receptor beta isoform X1 [K05089; EC 2.7.10.1]
* FGFR2 (113922030): fibroblast growth factor receptor 2 isoform X1 [K05093; EC 2.7.10.1]
* FGFR3 (113925082): fibroblast growth factor receptor 3 isoform X1 [K05094; EC 2.7.10.1]
* KDR (113924698): vascular endothelial growth factor receptor 2 isoform X1 [K05098; EC 2.7.10.1]
* MET (113911366): hepatocyte growth factor receptor isoform X1 [K05099; EC 2.7.10.1]
* AXL (113936380): tyrosine-protein kinase receptor UFO [K05115; EC 2.7.10.1]
* IL6 (113911910): interleukin-6 [K05405]
* VEGFA (113927959): vascular endothelial growth factor A [K05448]
* PDGFC (113925050): platelet-derived growth factor C isoform X1 [K05450]
* NRG1 (113924435): neuregulin 1 [K05455]
* NRG2 (113929412): neuregulin 2 [K05456]
* IGF1 (113922232): insulin-like growth factor I isoform X1 [K05459]
* HGF (113911759): hepatocyte growth factor isoform X1 [K05460]
* GAS6 (113920734): growth arrest-specific 6 [K05464]
* SRC (113937725): proto-oncogene tyrosine-protein kinase Src isoform X2 [K05704; EC 2.7.10.2]
* PLCG2 (113936075): 1-phosphatidylinositol 4,5-bisphosphate phosphodiesterase gamma-2 [K05859; EC 3.1.4.11]
* SHC1 (113933024): SHC-transforming protein 1 isoform X1 [K06279]
* MTOR (113929550): serine/threonine-protein kinase mTOR isoform X1 [K07203; EC 2.7.11.1]
* 113912763: eukaryotic translation initiation factor 4E binding protein 1 [K07205]
* EIF4EBP1 (113924910): eukaryotic translation initiation factor 4E-binding protein 1 [K07205]
* 113933743: eukaryotic translation initiation factor 4E binding protein 1 [K07205]
* KRAS (113921792): GTPase KRas isoform X1 [K07827]
* NRAS (113931879): GTPase NRas [K07828]
* NF1 (113939562): LOW QUALITY PROTEIN: neurofibromin [K08052]
* TGFA (113938191): protransforming growth factor alpha isoform X1 [K08774]
* ARAF (113930205): serine/threonine-protein kinase A-Raf [K08845; EC 2.7.11.1]
* FOXO3 (113926366): forkhead box protein O3 [K09408]
* GAB1 (113924315): GRB2-associated-binding protein 1 isoform X1 [K09593]
* JAK1 (113908976): tyrosine-protein kinase JAK1 [K11217; EC 2.7.10.2]
* BCL2L11 (113937311): bcl-2-like protein 11 isoform X1 [K16341]
* PDGFB (113922743): platelet-derived growth factor subunit B isoform X1 [K17386]
* SHC2 (113917867): SHC-transforming protein 2 isoform X1 [K17447]
* SHC3 (113935041): SHC-transforming protein 3 isoform X1 [K17448]
* SHC4 (113909494): SHC-transforming protein 4 isoform X1 [K17449]
* FGF2 (113925505): LOW QUALITY PROTEIN: fibroblast growth factor 2 [K18497]
* PRKCB (113932280): protein kinase C beta type isoform X1 [K19662; EC 2.7.11.13]
* PRKCG (113935801): protein kinase C gamma type isoform X1 [K19663; EC 2.7.11.13]
